Organism: Marinobacter lutaoensis. Proteins placed by automatic annotation (unreviewed entries).

Sub-pathway: UDP from UMP (UMPK route)
Step 1 of 1: UMP kinase (EC 2.7.4.22). Genes: pyrH (BTO32_09280, A0A1V2DSZ3)
  UMP + ATP = UDP + ADP [RHEA:24400]

Sub-pathway: CTP from UDP
Step 2 of 2: CTP synthase (glutamine hydrolyzing) (EC 6.3.4.2). Genes: pyrG (BTO32_15875, A0A1V2DP89)
  UTP + L-glutamine + ATP + H2O = CTP + L-glutamate + ADP + phosphate + 2 H(+) [RHEA:26426]
  L-glutamine + H2O = L-glutamate + NH4(+) [RHEA:15889]
  UTP + NH4(+) + ATP = CTP + ADP + phosphate + 2 H(+) [RHEA:16597]

Pathway: CTP biosynthesis via de novo pathway (pyrimidine metabolism) in Marinobacter lutaoensis.
